One subsystem of EMBL GEMs Brachybacterium squillarum M 6 3, a genome-scale metabolic model of Brachybacterium squillarum M 6 3: 6 reactions and 3 genes.
The model file names no subsystems; reactions are grouped by the subsystem or pathway that their identifiers have in BiGG, VMH, KEGG or MetaCyc, so a group may be only a fragment of its pathway.

- ATP + R Mevalonate -> ADP + H+ + R 5 Phosphomevalonate in the cytosol. Mevalonate kinase  atp (EC 2.7.1.36), encoded by WP_010532953.1.
- ATP + R 5 Phosphomevalonate -> ADP + R 5 Diphosphomevalonate in the cytosol. Phosphomevalonate kinase (EC 2.7.4.2), encoded by WP_010532955.1.
- ATP + R 5 Diphosphomevalonate -> ADP + CO2 + Isopentenyl diphosphate + Phosphate in the cytosol. Diphosphomevalonate decarboxylase (EC 4.1.1.33), encoded by WP_010532954.1.
- CTP + R Mevalonate -> CDP + H+ + R 5 Phosphomevalonate in the cytosol. Mevalonate kinase  ctp (EC 2.7.1.36), encoded by WP_010532953.1.
- GTP + R Mevalonate -> GDP + H+ + R 5 Phosphomevalonate in the cytosol. Mevalonate kinase  gtp (EC 2.7.1.36), encoded by WP_010532953.1.
- UTP + R Mevalonate -> H+ + UDP + R 5 Phosphomevalonate in the cytosol. Mevalonate kinase  utp (EC 2.7.1.36), encoded by WP_010532953.1.

Genes: WP_010532954.1, WP_010532953.1, WP_010532955.1

Subsystem: Sterol Biosynthesis